Carbohydrate-active enzymes of one genome, by CAZy family (JGI protein ids).
Glycoside Hydrolases (GH) in 193 proteins; GlycosylTransferases (GT) in 127 proteins; Polysaccharide Lyases (PL) in 5 proteins; Carbohydrate Esterases (CE) in 27 proteins; Auxiliary Activitys (AA) in 88 proteins; Carbohydrate-Binding Modules (CBM) in 19 proteins

GH2
  6430583
  4573727
  8375897
  6435465
GH3
  4576305
  4635672
GH5
  4585835
  4581091
  4588532
  8512127
  6430847
  8487708
  7693246
  6411268
  6431525
  4535586
  4596505
  6430721
  8691542
  4587292
  4595229
  4578909
  6411956
  4587753
  4594740
  4585755
  6422686
  8493997
  6434041
  7816338
  8477048
  6420790
  4528259
  6434573
  6819957
  8684009
  6410566
  4539237
  4575474
  8428189
  6408474
GH7
  4595277
  4587317
  8214996
  4587158
  6479382
  8445748
  4580008
  4584289
GH10
  4562587
  703314
  8524850
  4556483
  4594913
  4593745
  4553122
GH12
  1850493
  1441191
  4586267
  1651197
GH13
  8690984
  4576216
  4592249
GH13+GH133
  4581954
GH13+GT5
  4584668
  4577963
  4578662
  4592069
GH15
  4587077
  4573791
GH16
  8386282
  8390723
  4579072
  4533606
  4577704
  4580461
  4577145
  8394872
GH17
  6432533
  6409066
  6848359
  7054340
  4573061
  6409068
GH18
  8684050
  4595280
  8686867
  8695967
  8685374
  4578942
  6410685
  8490735
  4587395
  8687592
  4584346
  4582713
  6411950
  4583400
  4535093
  8685565
  4586290
  8406263
  4607289
  4583784
  8685479
  8688215
  6424404
  8688555
  6413018
  6412021
  8693570
  4576198
  4581522
  8683193
  8688413
  4602789
  4606479
  4604008
  8515991
  8685728
  8689916
GH20
  4575673
GH23
  4587908
GH26
  6430643
  6409282
  4588767
  6413579
  7027413
  4573864
  8491367
  4591306
  6410550
  4581320
GH27
  8384872
  6778029
GH27+CBM35
  629566
  4578317
  6421762
GH31
  6430709
  8508308
  8446975
  8500738
  4587986
GH32
  3919355
  4573433
GH35
  4581676
  4586991
GH36
  6408200
GH37
  4633090
  4653645
  4597007
GH43
  6639145
GH45
  4582994
GH47
  6408795
  6957569
  6819799
  6780211
  4575133
GH63
  7209341
GH71
  6415980
  4576144
  7168688
GH72+CBM43
  7669862
  8114181
GH76
  6410570
  6412387
  4576622
  6430582
GH79
  6427531
  6418420
  6425622
  6409281
  560539
  3677039
GH81
  4592663
  4596881
GH85
  7323428
GHnc
  4585280
  4583530
  6413330
  6416390
  8422515
  6425954
  8436492
  8456437
  6417974
  4178138
  8403860
  8559397
  8549348
  6422336
GT1
  4531439
  6417131
  6409988
  6432378
  6413926
  6413856
  6410282
  6417042
  6410683
  4563411
  6416206
  4541177
  4581481
  6417420
  4565381
  4581028
  8686528
  4596580
  6417291
  4602860
  6429794
  6428783
  6412158
  6410278
  3529068
  6425857
  6435177
  4574132
  4593000
  6427415
  4602402
  6432968
  4605392
  4638826
GT2
  4576328
  4581930
  4575092
  6434125
  4576004
  6426300
  6430648
  4577425
  4588046
  6429340
  4578776
  4574153
GT3
  7139006
GT4
  4588681
  4573214
  4640343
  4593829
GT8
  4589604
GT10
  7218774
GT15
  4587851
  4585270
  4587852
GT20
  8140671
  7146762
GT21
  4585271
GT22
  8686413
  6415813
  8686029
  6893140
  8413369
  8548755
  6408204
  8454124
  3616078
  4578785
  6411749
  6408378
  8395861
  6418554
GT24
  4589050
GT31
  7278334
  6735529
  4589609
  4597468
  6501306
GT32
  6432759
  4590169
GT33
  7251245
GT35
  4573955
GT39
  6434115
  6435511
  6433247
  4577469
GT41
  4583641
GT43
  4562661
  4581902
GT48
  4549629
  4576142
  4582498
GT49
  6773489
GT50
  8505971
  4593565
GT57
  4615671
  561359
  4640341
  7681033
GT58
  7814828
GT59
  6654020
GT66
  4585607
GT69
  4586049
  4579231
GT71
  6423981
  6427764
  8452689
  6429655
  4580262
  6428199
  4623820
  1934424
GT76
  7054482
GT90
  7058407
  4574698
  4578878
  3867250
  4602863
  6641402
GT139
  6430969
GTnc
  6636582
  825351
PL1
  6414866
PL3
  7020520
  7145649
  8685277
PL35
  8467759
CE4
  6435905
  4582534
  6680782
  4570281
  4580350
  4599055
  6435197
  4575130
  4579226
  4590070
  4586264
  8425801
  6411893
  4600423
  4594114
  4587187
  4577803
CE5
  6432364
  4573090
CE8
  4585179
  4581157
  6828431
  7000290
CEnc
  8442038
  4579483
  6829641
  8557085
AA1
  4579837
  4579487
  4634724
  4577537
  6813464
  4636250
  4636009
  4598098
  4583668
  286796
  4587135
  4579205
  4603152
AA2
  4588311
  4561570
AA3
  6430909
  4574221
  4591307
  6432104
  4575405
  6431242
  4590876
  6431823
  4574264
  4589065
  8467544
  4585508
  4595508
  6412629
  6433510
  4587004
  6429629
  4581999
  6410708
  4572667
  6411282
  4585062
  4596920
  6433414
  4603368
  4579445
  4584953
  6432218
  4596834
  6431780
  4577759
  6429760
  4578951
  8689463
  4594465
  4597586
  4593047
  4597787
  6432945
  4596243
  4577903
  4604757
  4573722
  4579885
  4577593
  4558534
  4573174
  8462442
  4598685
  4604126
  4603892
  6431598
  6429645
  4577777
  6434506
  4586361
  4579076
  4594392
  6415544
  4587281
  6412971
  4601072
  4599826
  4578196
  4576334
AA5
  4582853
  4581029
  4581021
  4586298
AA6
  6434454
AA9
  4582538
  7455431
  4602416
CBM12
  6429813
  6415409
CBM13
  7134674
CBM21
  7423889
CBM48
  6409149
  8245478
CBM48+GH13
  7942594
CBM50
  558716
CBM63
  4577399
  8689832
  4585196
  8686273
  4047571
  4577389

Together, these records describe Phakopsora pachyrhizi MG2006 v1.0 (Phapa1).